L-lysine degradation via saccharopine pathway in Candidatus Kinetoplastidibacterium desouzai TCC079E

Class: Amino-acid degradation. Proteins placed by automatic annotation (unreviewed entries).

Sub-pathway: glutaryl-CoA from L-lysine
Step 6 of 6: dihydrolipoyllysine-residue succinyltransferase (EC 2.3.1.61). Genes: CDSE_0712 (M1L2L0)
  N(6)-[(R)-dihydrolipoyl]-L-lysyl-[protein] + succinyl-CoA = N(6)-[(R)-S(8)-succinyldihydrolipoyl]-L-lysyl-[protein] + CoA [RHEA:15213]
